Galactose metabolism in Marinobacter maroccanus

Class: Carbohydrate metabolism. Proteins placed by automatic annotation (unreviewed entries).

Member: UDP-glucose 4-epimerase (EC 5.1.3.2). Genes: galE (KEHDKFFH_08035, A0A2S5ZBR5)
  UDP-alpha-D-glucose = UDP-alpha-D-galactose [RHEA:22168]
